L-glutamate biosynthesis via GLT pathway in Pseudocercospora fuligena

Class: Amino-acid biosynthesis. Proteins placed by automatic annotation (unreviewed entries).

Sub-pathway: L-glutamate from 2-oxoglutarate and L-glutamine (NAD(+) route)
Step 1 of 1: glutamate synthase (NADH) (EC 1.4.1.14). Genes: HII31_05689 (A0A8H6VHU6)
  2 L-glutamate + NAD(+) = L-glutamine + 2-oxoglutarate + NADH + H(+) [RHEA:13753]
